# Cellular respiration > oxidative phosphorylation > ATP synthase complex > peripheral MF1 subcomplex > subunit beta

Organism: Magnolia biondii
Source: MapMan bin assignment (PLAZA 5.0)

Genes assigned to this bin (1):
- MBI16_g21170_MAGBIO

Identifier: 2.4.6.2.2
Parent bin: Cellular respiration > oxidative phosphorylation > ATP synthase complex > peripheral MF1 subcomplex
